Organism: Bacteroides ovatus. Proteins placed by automatic annotation (unreviewed entries).

Sub-pathway: L-asparagine from L-aspartate (ammonia route)
Step 1 of 1: aspartate--ammonia ligase (EC 6.3.1.1). Genes: asnA (DWX70_04905, A0A395W5J2)
  L-aspartate + NH4(+) + ATP = L-asparagine + AMP + diphosphate + H(+) [RHEA:11372]

Pathway: L-asparagine biosynthesis (amino-acid biosynthesis) in Bacteroides ovatus.
